L-lysine biosynthesis via DAP pathway in Pedobacter polaris

Class: Amino-acid biosynthesis. Proteins placed by automatic annotation (unreviewed entries).

Sub-pathway: (S)-tetrahydrodipicolinate from L-aspartate
Step 1 of 4: aspartate kinase (EC 2.7.2.4). Genes: FA048_16300 (A0A4U1CHK7), FA048_09295 (A0A4U1CS97)
  L-aspartate + ATP = 4-phospho-L-aspartate + ADP [RHEA:23776]
Step 1 of 4: aspartate kinase (EC 2.7.2.4); homoserine dehydrogenase (EC 1.1.1.3). Genes: thrA (FA048_05945, A0A4U1CW14)
  L-aspartate + ATP = 4-phospho-L-aspartate + ADP [RHEA:23776]
  L-homoserine + NAD(+) = L-aspartate 4-semialdehyde + NADH + H(+) [RHEA:15757]
  L-homoserine + NADP(+) = L-aspartate 4-semialdehyde + NADPH + H(+) [RHEA:15761]
Step 2 of 4: aspartate-semialdehyde dehydrogenase (EC 1.2.1.11). Genes: asd (FA048_18800, A0A4U1CG36)
  L-aspartate 4-semialdehyde + phosphate + NADP(+) = 4-phospho-L-aspartate + NADPH + H(+) [RHEA:24284]
Step 3 of 4: 4-hydroxy-tetrahydrodipicolinate synthase (EC 4.3.3.7). Genes: dapA (FA048_13760, A0A4U1CNN4)
  L-aspartate 4-semialdehyde + pyruvate = (2S,4S)-4-hydroxy-2,3,4,5-tetrahydrodipicolinate + H2O + H(+) [RHEA:34171]
Step 4 of 4: 4-hydroxy-tetrahydrodipicolinate reductase (EC 1.17.1.8). Genes: dapB (FA048_12380, A0A4U1CL77)
  (S)-2,3,4,5-tetrahydrodipicolinate + NAD(+) + H2O = (2S,4S)-4-hydroxy-2,3,4,5-tetrahydrodipicolinate + NADH + H(+) [RHEA:35323]
  (S)-2,3,4,5-tetrahydrodipicolinate + NADP(+) + H2O = (2S,4S)-4-hydroxy-2,3,4,5-tetrahydrodipicolinate + NADPH + H(+) [RHEA:35331]

Sub-pathway: DL-2,6-diaminopimelate from LL-2,6-diaminopimelate
Step 1 of 1: diaminopimelate epimerase (EC 5.1.1.7). Genes: dapF (FA048_01725, A0A4U1CVX1)
  (2S,6S)-2,6-diaminopimelate = meso-2,6-diaminopimelate [RHEA:15393]

Sub-pathway: L-lysine from DL-2,6-diaminopimelate
Step 1 of 1: diaminopimelate decarboxylase (EC 4.1.1.20). Genes: lysA (FA048_09290, A0A4U1CTH0)
  meso-2,6-diaminopimelate + H(+) = L-lysine + CO2 [RHEA:15101]
